Tetrahydrofolate biosynthesis in Trichoderma gamsii

Class: Cofactor biosynthesis. Proteins placed by automatic annotation (unreviewed entries).

Sub-pathway: 4-aminobenzoate from chorismate
Step 1 of 2: aminodeoxychorismate synthase (EC 2.6.1.85). Genes: TGAM01_v207147 (A0A2P4ZIM0)
  chorismate + L-glutamine = 4-amino-4-deoxychorismate + L-glutamate [RHEA:11672]

Sub-pathway: 7,8-dihydrofolate from 2-amino-4-hydroxy-6-hydroxymethyl-7,8-dihydropteridine diphosphate and 4-aminobenzoate
Step 1 of 2: dihydropteroate synthase (EC 2.5.1.15); 2-amino-4-hydroxy-6-hydroxymethyldihydropteridine diphosphokinase (EC 2.7.6.3); dihydroneopterin aldolase (EC 4.1.2.25). Genes: TGAM01_v201702 (A0A2P4ZYW5)
  (7,8-dihydropterin-6-yl)methyl diphosphate + 4-aminobenzoate = 7,8-dihydropteroate + diphosphate [RHEA:19949]
  6-hydroxymethyl-7,8-dihydropterin + ATP = (7,8-dihydropterin-6-yl)methyl diphosphate + AMP + H(+) [RHEA:11412]
  7,8-dihydroneopterin = 6-hydroxymethyl-7,8-dihydropterin + glycolaldehyde [RHEA:10540]
